DUMP biosynthesis in Clostridium gasigenes

Class: Pyrimidine metabolism. Proteins placed by automatic annotation (unreviewed entries).

Sub-pathway: dUMP from dCTP (dUTP route)
Step 2 of 2: dUTP diphosphatase (EC 3.6.1.23). Genes: dut (SAMN04488529_11239, A0A1H0UR51)
  dUTP + H2O = dUMP + diphosphate + H(+) [RHEA:10248]
